Glyoxylate Metabolism in Paracoccus aminovorans HPD 2
Subsystem of EMBL GEMs Paracoccus aminovorans HPD 2, a genome-scale metabolic model of Paracoccus aminovorans HPD 2. It holds 3 reactions and 2 genes.
The model file names no subsystems; reactions are grouped by the subsystem or pathway that their identifiers have in BiGG, VMH, KEGG or MetaCyc, so a group may be only a fragment of its pathway.

reaction | equation | compartment | EC | gene rule | PMID
Glycerate kinase | ATP + (R)-Glycerate → 3-Phospho-D-glycerate + ADP + H+ | cytosol | 2.7.1.31 | WP_062561472.1 | -
Glycolate dehydrogenase (NAD) | Glyoxylate + H+ + Nicotinamide adenine dinucleotide - reduced → Glycolate + Nicotinamide adenine dinucleotide | cytosol | 1.1.1.79 | WP_062560653.1 | -
Glycolate dehydrogenase (NADP) | Glyoxylate + H+ + Nicotinamide adenine dinucleotide phosphate - reduced → Glycolate + Nicotinamide adenine dinucleotide phosphate | cytosol | 1.1.1.79 | WP_062560653.1 | -